Organism: Natrialba taiwanensis DSM 12281. Proteins placed by automatic annotation (unreviewed entries).

Member: pyridoxal 5'-phosphate synthase (glutamine hydrolyzing) (EC 4.3.3.6). Genes: pdxS (C484_05867, M0AAU9)
  aldehydo-D-ribose 5-phosphate + D-glyceraldehyde 3-phosphate + L-glutamine = pyridoxal 5'-phosphate + L-glutamate + phosphate + 3 H2O + H(+) [RHEA:31507]
Member: pyridoxal 5'-phosphate synthase (glutamine hydrolyzing) (EC 4.3.3.6); glutaminase (EC 3.5.1.2). Genes: pdxT (C484_17661, L9ZMC8)
  aldehydo-D-ribose 5-phosphate + D-glyceraldehyde 3-phosphate + L-glutamine = pyridoxal 5'-phosphate + L-glutamate + phosphate + 3 H2O + H(+) [RHEA:31507]
  L-glutamine + H2O = L-glutamate + NH4(+) [RHEA:15889]

Pathway: pyridoxal 5'-phosphate biosynthesis (cofactor biosynthesis) in Natrialba taiwanensis DSM 12281.
